L-arginine degradation via AST pathway in Marinomonas pollencensis

Class: Amino-acid degradation. Proteins placed by automatic annotation (unreviewed entries).

Sub-pathway: L-glutamate and succinate from L-arginine
Step 2 of 5: N-succinylarginine dihydrolase (EC 3.5.3.23). Genes: astB (DFP81_11819, A0A3E0DBQ3)
  N(2)-succinyl-L-arginine + 2 H2O + 2 H(+) = N(2)-succinyl-L-ornithine + 2 NH4(+) + CO2 [RHEA:19533]
Step 4 of 5: succinylglutamate-semialdehyde dehydrogenase (EC 1.2.1.71). Genes: astD (DFP81_11820, A0A3E0DA21)
  N-succinyl-L-glutamate 5-semialdehyde + NAD(+) + H2O = N-succinyl-L-glutamate + NADH + 2 H(+) [RHEA:10812]
Step 5 of 5: succinylglutamate desuccinylase (EC 3.5.1.96). Genes: astE (DFP81_10749, A0A3E0DJM1)
  N-succinyl-L-glutamate + H2O = L-glutamate + succinate [RHEA:15169]
